RNA polymerase - Astyanax mexicanus (Mexican tetra)
KEGG pathway amex03020
Organism: Astyanax mexicanus (Mexican tetra) (Eukaryotes > Animals > Fishes > Characiformes)
Genes are placed on KEGG's reference pathway by orthology. The organism may not use every step.
Class: Genetic Information Processing > Transcription

## Genes
* polr1a (103033659): DNA-directed RNA polymerase I subunit RPA1 [K02999; EC 2.7.7.6]
* polr1h (103041786): DNA-directed RNA polymerase I subunit RPA12 [K03000]
* polr1b (103036003): DNA-directed RNA polymerase I subunit RPA2 [K03002; EC 2.7.7.6]
* polr1f (103038433): DNA-directed RNA polymerase I subunit RPA43 [K03004]
* polr1e (103021534): DNA-directed RNA polymerase I subunit RPA49 [K03005]
* polr2a (103029187): DNA-directed RNA polymerase II subunit RPB1 [K03006; EC 2.7.7.6]
* polr2l (103027770): DNA-directed RNA polymerases I, II, and III subunit RPABC5 [K03007]
* polr2j (103025271): DNA-directed RNA polymerase II subunit RPB11 [K03008]
* polr2k (103021424): DNA-directed RNA polymerases I, II, and III subunit RPABC4 [K03009]
* polr2b (103034649): DNA-directed RNA polymerase II subunit RPB2 [K03010; EC 2.7.7.6]
* polr2c (103042586): DNA-directed RNA polymerase II subunit RPB3 [K03011]
* polr2d (103029206): DNA-directed RNA polymerase II subunit RPB4 [K03012]
* polr2ea (103030076): DNA-directed RNA polymerases I, II, and III subunit RPABC1 [K03013]
* polr2f (103036223): DNA-directed RNA polymerases I, II, and III subunit RPABC2 [K03014]
* polr2g (103034356): DNA-directed RNA polymerase II subunit RPB7 [K03015]
* polr2h (103046918): DNA-directed RNA polymerases I, II, and III subunit RPABC3 [K03016]
* polr2i (103024975): DNA-directed RNA polymerase II subunit RPB9 [K03017]
* polr3a (103023224): DNA-directed RNA polymerase III subunit RPC1 [K03018; EC 2.7.7.6]
* polr3k (103032815): DNA-directed RNA polymerase III subunit RPC11 [K03019]
* polr1d (103043816): DNA-directed RNA polymerases I and III subunit RPAC2 [K03020]
* polr3b (103044942): DNA-directed RNA polymerase III subunit RPC2 [K03021; EC 2.7.7.6]
* polr3h (103032147): DNA-directed RNA polymerase III subunit RPC8 [K03022]
* polr3c (103022840): DNA-directed RNA polymerase III subunit RPC3 [K03023]
* polr3gla (103027122): DNA-directed RNA polymerase III subunit RPC7 [K03024]
* polr3g (103033645): DNA-directed RNA polymerase III subunit RPC7 [K03024]
* polr3glb (103036625): DNA-directed RNA polymerase III subunit RPC7 [K03024]
* polr3f (103029648): DNA-directed RNA polymerase III subunit RPC6 [K03025]
* zgc:171971 (103032614): DNA-directed RNA polymerase III subunit RPC4 [K03026]
* polr3d (103044431): DNA-directed RNA polymerase III subunit RPC4 [K03026]
* polr1c (103038473): DNA-directed RNA polymerases I and III subunit RPAC1 [K03027]
* polr3e (103026566): DNA-directed RNA polymerase III subunit RPC5 [K14721]
* polr2m (103042499): DNA-directed RNA polymerase II subunit GRINL1A [K21987]
* crcp (103043131): DNA-directed RNA polymerase III subunit RPC9 [K25304]
* polr1g (103039849): DNA-directed RNA polymerase I subunit RPA34 [K25436]
